# Protein modification > phosphorylation > protein serine/threonine phosphatase superfamily > PPP Fe-Zn-dependent phosphatase families > PP4-class phosphatase complex > regulatory component PP4R2L

Organism: Citrus clementina
Source: MapMan bin assignment (PLAZA 5.0)

Genes assigned to this bin (1):
- LOC18047241 (serine/threonine-protein phosphatase 4 regulatory subunit 2)

Identifier: 18.4.25.1.3.2
Parent bin: Protein modification > phosphorylation > protein serine/threonine phosphatase superfamily > PPP Fe-Zn-dependent phosphatase families > PP4-class phosphatase complex
